A KEGG organism pathway
Organism: Erysipelothrix amsterdamensis (Prokaryotes > Bacteria > other Bacillota > Erysipelothrix)
Genes are placed on KEGG's reference pathway by orthology. The organism may not use every step.
Only part of this genome's gene assignments is listed here.

Reactions
- Fumarate <=> (S)-Malate. (S)-Malate <=> Fumarate + H2O (R01082, EC 4.2.1.2). Catalysed by fumarate hydratase, class II: fumC (ERYAMS_00796).

This pathway is Carbon fixation pathways in prokaryotes - Erysipelothrix amsterdamensis.
KEGG pathway eams00720
Class: Metabolism > Energy metabolism
